Synthesis and degradation of ketone bodies in Brettanomyces bruxellensis
Subsystem of ecModel_batch_improved (Yeast-Species-GEMs, ec_Dekkera_bruxellensis_GEM), a genome-scale metabolic model of Brettanomyces bruxellensis. It holds 6 reactions and 2 genes.

reaction | equation | compartment | EC | gene rule | PMID
acetyl-CoA C-acetyltransferase | 2 acetyl-CoA → acetoacetyl-CoA + coenzyme A | cytoplasm | 2.3.1.9 | A0A3F2Y8B3_DEKBR | -
hydroxymethylglutaryl CoA synthase | acetoacetyl-CoA + acetyl-CoA + H2O → 3-hydroxy-3-methylglutaryl-CoA + coenzyme A + H+ | cytoplasm | 2.3.3.10 | Dekkera_bruxellensis@Seq_1358 | -
acetyl-CoA C-acetyltransferase (reversible) | acetoacetyl-CoA + coenzyme A → 2 acetyl-CoA | cytoplasm | 2.3.1.9 | A0A3F2Y8B3_DEKBR | -
acetyl-CoA C-acetyltransferase | 2 acetyl-CoA → acetoacetyl-CoA + coenzyme A | mitochondrion | 2.3.1.9 | A0A3F2Y8B3_DEKBR | -
hydroxymethylglutaryl CoA synthase | acetoacetyl-CoA + acetyl-CoA + H2O → 3-hydroxy-3-methylglutaryl-CoA + coenzyme A + H+ | mitochondrion | 2.3.3.10 | Dekkera_bruxellensis@Seq_1358 | -
acetyl-CoA C-acetyltransferase (reversible) | acetoacetyl-CoA + coenzyme A → 2 acetyl-CoA | mitochondrion | 2.3.1.9 | A0A3F2Y8B3_DEKBR | -

Genes: A0A3F2Y8B3_DEKBR, Dekkera_bruxellensis@Seq_1358